Organism: Lactiplantibacillus plantarum WCFS1. Proteins placed by automatic annotation (unreviewed entries).

Sub-pathway: 2-amino-4-hydroxy-6-hydroxymethyl-7,8-dihydropteridine diphosphate from 7,8-dihydroneopterin triphosphate
Step 3 of 4: dihydroneopterin aldolase (EC 4.1.2.25). Genes: folB (lp_3299, F9UTI7)
  7,8-dihydroneopterin = 6-hydroxymethyl-7,8-dihydropterin + glycolaldehyde [RHEA:10540]
Step 4 of 4: 2-amino-4-hydroxy-6-hydroxymethyldihydropteridine diphosphokinase (EC 2.7.6.3). Genes: folK (lp_3298, F9UTI6)
  6-hydroxymethyl-7,8-dihydropterin + ATP = (7,8-dihydropterin-6-yl)methyl diphosphate + AMP + H(+) [RHEA:11412]

Sub-pathway: 7,8-dihydrofolate from 2-amino-4-hydroxy-6-hydroxymethyl-7,8-dihydropteridine diphosphate and 4-aminobenzoate
Step 1 of 2: dihydropteroate synthase (EC 2.5.1.15). Genes: folP (lp_3294, F9UTI2)
  (7,8-dihydropterin-6-yl)methyl diphosphate + 4-aminobenzoate = 7,8-dihydropteroate + diphosphate [RHEA:19949]

Sub-pathway: 5,6,7,8-tetrahydrofolate from 7,8-dihydrofolate
Step 1 of 1: dihydrofolate reductase (EC 1.5.1.3). Genes: dfrA (lp_1869, F9UPJ9)
  (6S)-5,6,7,8-tetrahydrofolate + NADP(+) = 7,8-dihydrofolate + NADPH + H(+) [RHEA:15009]

Pathway: tetrahydrofolate biosynthesis (cofactor biosynthesis) in Lactiplantibacillus plantarum WCFS1.
